Fatty acid degradation - Microbacterium oryzae
KEGG pathway moj00071
Organism: Microbacterium oryzae (Prokaryotes > Bacteria > Actinomycetota > Microbacterium)
Genes are placed on KEGG's reference pathway by orthology. The organism may not use every step.
Class: Metabolism > Lipid metabolism

## beta-Oxidation (module M00087, partly present)
(1) Palmitoyl-CoA => trans-Hexadec-2-enoyl-CoA. Palmitoyl-CoA + FAD <=> trans-Hexadec-2-enoyl-CoA + FADH2 (R01279, EC 1.3.3.6). Catalysed by acyl-CoA oxidase: D7D94_09425.
(2) trans-Hexadec-2-enoyl-CoA <=> (S)-3-Hydroxyhexadecanoyl-CoA. Reaction R04738. No gene is listed for this step.
(3) (S)-3-Hydroxyhexadecanoyl-CoA <=> 3-Oxopalmitoyl-CoA. Reaction R04737. No gene is listed for this step.
(4) 3-Oxopalmitoyl-CoA <=> Tetradecanoyl-CoA + Acetyl-CoA. Tetradecanoyl-CoA + Acetyl-CoA <=> CoA + 3-Oxopalmitoyl-CoA (R03991, EC 2.3.1.16). Catalysed by acetyl-CoA acyltransferase: D7D94_02175.
(5) Tetradecanoyl-CoA => trans-Tetradec-2-enoyl-CoA. Tetradecanoyl-CoA + FAD <=> trans-Tetradec-2-enoyl-CoA + FADH2 (R03990, EC 1.3.3.6). Catalysed by acyl-CoA oxidase: D7D94_09425.
(6) trans-Tetradec-2-enoyl-CoA <=> (S)-3-Hydroxytetradecanoyl-CoA. Reaction R04740. No gene is listed for this step.
(7) (S)-3-Hydroxytetradecanoyl-CoA <=> 3-Oxotetradecanoyl-CoA. Reaction R04739. No gene is listed for this step.
(8) 3-Oxotetradecanoyl-CoA <=> Lauroyl-CoA + Acetyl-CoA. Lauroyl-CoA + Acetyl-CoA <=> CoA + 3-Oxotetradecanoyl-CoA (R03858, EC 2.3.1.16). Catalysed by acetyl-CoA acyltransferase: D7D94_02175.
(9) Lauroyl-CoA => 2-trans-Dodecenoyl-CoA. Lauroyl-CoA + FAD <=> 2-trans-Dodecenoyl-CoA + FADH2 (R03857, EC 1.3.3.6). Catalysed by acyl-CoA oxidase: D7D94_09425.
(10) 2-trans-Dodecenoyl-CoA <=> (S)-3-Hydroxydodecanoyl-CoA. Reaction R04170. No gene is listed for this step.
(11) (S)-3-Hydroxydodecanoyl-CoA <=> 3-Oxododecanoyl-CoA. Reaction R04741. No gene is listed for this step.
(12) 3-Oxododecanoyl-CoA <=> Decanoyl-CoA + Acetyl-CoA. Decanoyl-CoA + Acetyl-CoA <=> CoA + 3-Oxododecanoyl-CoA (R04742, EC 2.3.1.16). Catalysed by acetyl-CoA acyltransferase: D7D94_02175.
(13) Decanoyl-CoA => trans-Dec-2-enoyl-CoA. Decanoyl-CoA + FAD <=> trans-Dec-2-enoyl-CoA + FADH2 (R04754, EC 1.3.3.6). Catalysed by acyl-CoA oxidase: D7D94_09425.
(14) trans-Dec-2-enoyl-CoA <=> (S)-Hydroxydecanoyl-CoA. Reaction R04744. No gene is listed for this step.
(15) (S)-Hydroxydecanoyl-CoA <=> 3-Oxodecanoyl-CoA. Reaction R04743. No gene is listed for this step.
(16) 3-Oxodecanoyl-CoA <=> Octanoyl-CoA + Acetyl-CoA. Octanoyl-CoA + Acetyl-CoA <=> CoA + 3-Oxodecanoyl-CoA (R03778, EC 2.3.1.16). Catalysed by acetyl-CoA acyltransferase: D7D94_02175.
(17) Octanoyl-CoA => trans-Oct-2-enoyl-CoA. Octanoyl-CoA + FAD <=> trans-Oct-2-enoyl-CoA + FADH2 (R03777, EC 1.3.3.6). Catalysed by acyl-CoA oxidase: D7D94_09425.
(18) trans-Oct-2-enoyl-CoA <=> (S)-3-Hydroxyoctanoyl-CoA. Reaction R04746. No gene is listed for this step.
(19) (S)-3-Hydroxyoctanoyl-CoA <=> 3-Oxooctanoyl-CoA. Reaction R04745. No gene is listed for this step.
(20) 3-Oxooctanoyl-CoA <=> Hexanoyl-CoA + Acetyl-CoA. Hexanoyl-CoA + Acetyl-CoA <=> CoA + 3-Oxooctanoyl-CoA (R04747, EC 2.3.1.16). Catalysed by acetyl-CoA acyltransferase: D7D94_02175.
(21) Hexanoyl-CoA => trans-Hex-2-enoyl-CoA. Hexanoyl-CoA + FAD <=> trans-Hex-2-enoyl-CoA + FADH2 (R04751, EC 1.3.3.6). Catalysed by acyl-CoA oxidase: D7D94_09425.
(22) trans-Hex-2-enoyl-CoA <=> (S)-Hydroxyhexanoyl-CoA. Reaction R04749. No gene is listed for this step.
(23) (S)-Hydroxyhexanoyl-CoA <=> 3-Oxohexanoyl-CoA. Reaction R04748. No gene is listed for this step.
(24) 3-Oxohexanoyl-CoA <=> Butanoyl-CoA + Acetyl-CoA. Acetyl-CoA + Butanoyl-CoA <=> CoA + 3-Oxohexanoyl-CoA (R01177, EC 2.3.1.16, 2.3.1.9). Catalysed by acetyl-CoA C-acetyltransferase: D7D94_08185, D7D94_11795; acetyl-CoA acyltransferase: D7D94_02175.
(25) Butanoyl-CoA => Crotonoyl-CoA. Butanoyl-CoA + FAD <=> FADH2 + Crotonoyl-CoA (R01175, EC 1.3.3.6). Catalysed by acyl-CoA oxidase: D7D94_09425.
(26) Crotonoyl-CoA <=> (S)-3-Hydroxybutanoyl-CoA. Reaction R03026. No gene is listed for this step.
(27) (S)-3-Hydroxybutanoyl-CoA <=> Acetoacetyl-CoA. Reaction R01975. No gene is listed for this step.
(28) Acetoacetyl-CoA <=> Acetyl-CoA. 2 Acetyl-CoA <=> CoA + Acetoacetyl-CoA (R00238, EC 2.3.1.16, 2.3.1.9). Catalysed by acetyl-CoA C-acetyltransferase: D7D94_08185, D7D94_11795; acetyl-CoA acyltransferase: D7D94_02175.

## Further reactions
- Hexadecanoic acid <=> Palmitoyl-CoA. ATP + Hexadecanoic acid + CoA <=> AMP + Palmitoyl-CoA + Diphosphate (R01280, EC 6.2.1.3). Catalysed by long-chain-fatty-acid---CoA ligase: D7D94_04050, D7D94_05635, D7D94_10125.
- Glutaryl-CoA => Crotonoyl-CoA. Glutaryl-CoA + FAD <=> FADH2 + Crotonoyl-CoA + CO2 (R02487, EC 1.3.8.6). Catalysed by glutaryl-CoA dehydrogenase: D7D94_13765.
- Primary alcohol <=> Aldehyde. Primary alcohol + NAD+ <=> Aldehyde + NADH + H+ (R00623, EC 1.1.1.1). Catalysed by alcohol dehydrogenase, propanol-preferring: D7D94_10425.

## Modules complete in this genome
- beta-Oxidation, acyl-CoA synthesis (M00086)
